One subsystem of EMBL GEMs Lampropedia cohaerens CT6, a genome-scale metabolic model of Lampropedia cohaerens CT6: 26 reactions and 5 genes.
The model file names no subsystems; reactions are grouped by the subsystem or pathway that their identifiers have in BiGG, VMH, KEGG or MetaCyc, so a group may be only a fragment of its pathway.

- 3-Methylbutanoic acid [extracellular space] <=> 3-Methylbutanoic acid [periplasm]. 3-methylbutanoic acid transport via diffusion (extracellular to periplasm), encoded by WP_046742107.1.
- 3-Oxoadipate [extracellular space] <=> 3-Oxoadipate [periplasm]. 3OXOADPt LPAREN ex RPAREN, no gene assigned.
- 4-Hydroxybenzaldehyde [extracellular space] <=> 4-Hydroxybenzaldehyde [periplasm]. 4-hydroxybenzaldehyde transport via diffusion (extracellular to periplasm), encoded by WP_046742107.1.
- Arsenate [extracellular space] <=> Arsenate [periplasm]. Arsenate transporter (extracellular to periplasm), encoded by WP_046742107.1.
- Butanol [extracellular space] <=> Butanol [periplasm]. Butanol transport via diffusion (extracellular to periplasm), encoded by WP_046742107.1.
- Benzoate [extracellular space] <=> Benzoate [periplasm]. Benzoate transport via diffusion (extracellular to periplasm), encoded by WP_046742107.1.
- Chloramphenicol [periplasm] + H+ [periplasm] => H+ [cytosol] + Chloramphenicol [extracellular space]. Chloramphenicol transport via TolC system, encoded by WP_046742651.1 and WP_084824907.1 and WP_084824908.1.
- Chromate [extracellular space] <=> Chromate [periplasm]. Cromate transport via diffusion (extracellular to periplasm), encoded by WP_046742107.1.
- Doxorubicin [periplasm] + H+ [periplasm] => H+ [cytosol] + Doxorubicin [extracellular space]. Doxorubicin transport via TolC system, encoded by WP_046742651.1 and WP_084824907.1 and WP_084824908.1.
- Ferrichrome [extracellular space] + H+ [periplasm] => H+ [cytosol] + Ferrichrome [periplasm]. Ferrichrome transport via ton system (extracellular), no gene assigned.
- Fe-enterobactin [extracellular space] + H+ [periplasm] => H+ [cytosol] + Fe-enterobactin [periplasm]. Fe-enterobactin transport via ton system (extracellular), no gene assigned.
- Fusidic acid [periplasm] + H+ [periplasm] => H+ [cytosol] + Fusidic acid [extracellular space]. Fusidic acid transport via TolC system, encoded by WP_046742651.1 and WP_084824907.1 and WP_084824908.1.
- Guanine [extracellular space] <=> Guanine [periplasm]. Guanine transport via diffusion (extracellular to periplasm), encoded by WP_046742107.1.
- 4-Hydroxyphenylacetate [extracellular space] <=> 4-Hydroxyphenylacetate [periplasm]. 4-hydroxyphenylacetate transport via diffusion (extracellular to periplasm), encoded by WP_084824645.1.
- KDO(2)-lipid IV(A) [periplasm] => KDO(2)-lipid IV(A) [extracellular space]. KDO(2)-lipid IV A transport via vector (periplasm to extracellular), no gene assigned.
- H+ [periplasm] + Minocycline [periplasm] => H+ [cytosol] + Minocycline [extracellular space]. Minocycline transport via TolC system, encoded by WP_046742651.1 and WP_084824907.1 and WP_084824908.1.
- Oxalate [extracellular space] <=> Oxalate [periplasm]. Oxalate:Formate antiporter (extracellular to periplasm), encoded by WP_046742107.1.
- H+ [periplasm] + Salmochelin-S4-Fe-III [extracellular space] => H+ [cytosol] + Salmochelin-S4-Fe-III [periplasm]. Salmochelin S4 Fe III transport via ton system extracellular, no gene assigned.
- Toluene [extracellular space] <=> Toluene [periplasm]. Toluene  outer membrane porin transport, encoded by WP_046742107.1.
- H+ [periplasm] + Tetracycline [periplasm] => H+ [cytosol] + Tetracycline [extracellular space]. Tetracycline transport via TolC system, encoded by WP_046742651.1 and WP_084824907.1 and WP_084824908.1.
- Vanillin [extracellular space] <=> Vanillin [periplasm]. Vanillin transport via diffusion  extracellular to periplasm, no gene assigned.
- Vanillate [extracellular space] <=> Vanillate [periplasm]. Vanillate transport via diffusion  extracellular to periplasm, no gene assigned.
- Novobiocin [extracellular space] <=> Novobiocin [periplasm]. Novobiocin transport via diffusion (extracellular to periplasm), spontaneous (no gene).
- H+ [periplasm] + Novobiocin [periplasm] => H+ [cytosol] + Novobiocin [extracellular space]. Novobiocin transport via TolC system, encoded by WP_046742651.1 and WP_084824907.1 and WP_084824908.1.
- Rifampin [extracellular space] <=> Rifampin [periplasm]. Rifampin transport via diffusion (extracellular to periplasm), spontaneous (no gene).
- H+ [periplasm] + Rifampin [periplasm] => H+ [cytosol] + Rifampin [extracellular space]. Rifampin transport via TolC system, encoded by WP_046742651.1 and WP_084824907.1 and WP_084824908.1.

Subsystem: Transport, Outer Membrane